Organism: Pneumocystis jirovecii RU7. Proteins placed by automatic annotation (unreviewed entries).

Other members. Genes: T551_01065 (A0A0W4ZTU1), T551_00568 (A0A0W4ZVT2)

Pathway: protein neddylation (protein modification) in Pneumocystis jirovecii RU7.
